AGORA2 Oligella urethralis DSM 7531: Transport, periplasmatic (part 1 of 2)
Organism: Oligella urethralis DSM 7531
245 reactions.
Reactions are grouped by the subsystem they have in other AGORA2 strains.

- meso-2,6-Diaminoheptanedioate [extracellular] <=> meso-2,6-Diaminoheptanedioate [periplasm]. meso-2,6-Diaminoheptanedioate diffusion extracellular to periplasm, no gene assigned.
- meso-2,6-Diaminoheptanedioate [periplasm] + H+ [periplasm] <=> meso-2,6-Diaminoheptanedioate [cytoplasm] + H+ [cytoplasm]. meso-2,6-Diaminoheptanedioate transport via proton symport, reversible, periplasmatic, no gene assigned.
- 5-Fluorouracil [extracellular] <=> 5-Fluorouracil [periplasm]. 5-Fluorouracil diffusion extracellular to periplasm, no gene assigned.
- 5-Fluorouracil [periplasm] <=> 5-Fluorouracil [cytoplasm]. 5-Fluorouracil transport via Faciliated Diffusion, periplasmatic, no gene assigned.
- Acetoacetate [extracellular] <=> Acetoacetate [periplasm]. acetoacetate diffusion extracellular to periplasm, no gene assigned.
- Acetoacetate [periplasm] + H+ [periplasm] <=> Acetoacetate [cytoplasm] + H+ [cytoplasm]. Acetoacetate Transport via Proton Symport, periplasmatic, no gene assigned.
- N-acetyl-D-glucosamine [extracellular] <=> N-acetyl-D-glucosamine [periplasm]. N-acetyl-D-glucosamine diffusion extracellular to periplasm, no gene assigned.
- N-acetyl-D-glucosamine [periplasm] + Phosphoenolpyruvate [cytoplasm] => N-acetyl-D-glucosamine 6-phosphate(2-) [cytoplasm] + Pyruvate [cytoplasm]. N-Acetyl-D-glucosamine transport via PEP:Pyr PTS, periplasmatic, no gene assigned.
- H+ [periplasm] + Pyruvate [periplasm] <=> H+ [cytoplasm] + Pyruvate [cytoplasm]. Transport of Pyruvate Reversible via Proton Symport, periplasmatic, no gene assigned.
- Acetate [extracellular] <=> Acetate [periplasm]. acetate diffusion extracellular to periplasm, no gene assigned.
- Acetate [periplasm] <=> Acetate [cytoplasm]. acetate transporter, periplasmatic, no gene assigned.
- Adenosylcobalamin [extracellular] <=> Adenosylcobalamin [periplasm]. Adenosylcobalamin diffusion extracellular to periplasm, no gene assigned.
- Adenosylcobalamin [periplasm] + ATP [cytoplasm] + H2O [cytoplasm] => Adenosylcobalamin [cytoplasm] + ADP [cytoplasm] + H+ [cytoplasm] + phosphate [cytoplasm]. Adenosylcobalamin transport via ABC system, periplasmatic, no gene assigned.
- 2-Oxoglutarate [extracellular] <=> 2-Oxoglutarate [periplasm]. 2-Oxoglutarate diffusion extracellular to periplasm, no gene assigned.
- 2-Oxoglutarate [periplasm] + H+ [periplasm] <=> 2-Oxoglutarate [cytoplasm] + H+ [cytoplasm]. 2-oxoglutarate reversible transport via symport, periplasmatic, no gene assigned.
- L-alanyl-L-aspartate [extracellular] <=> L-alanyl-L-aspartate [periplasm]. L-alanyl-L-aspartate diffusion extracellular to periplasm, no gene assigned.
- L-alanyl-L-aspartate [periplasm] + ATP [cytoplasm] + H2O [cytoplasm] => ADP [cytoplasm] + L-alanyl-L-aspartate [cytoplasm] + H+ [cytoplasm] + phosphate [cytoplasm]. L-alanyl-L-aspartate transport via ABC system, periplasmatic, no gene assigned.
- L-alanyl-L-glutamine [extracellular] <=> L-alanyl-L-glutamine [periplasm]. L-alanyl-L-glutamine diffusion extracellular to periplasm, no gene assigned.
- L-alanyl-L-glutamine [periplasm] + ATP [cytoplasm] + H2O [cytoplasm] => ADP [cytoplasm] + L-alanyl-L-glutamine [cytoplasm] + H+ [cytoplasm] + phosphate [cytoplasm]. L-alanyl-L-glutamine transport via ABC system, periplasmatic, no gene assigned.
- L-alanyl-L-glutamate [extracellular] <=> L-alanyl-L-glutamate [periplasm]. L-alanyl-L-glutamate diffusion extracellular to periplasm, no gene assigned.
- L-alanyl-L-glutamate [periplasm] + ATP [cytoplasm] + H2O [cytoplasm] => ADP [cytoplasm] + L-alanyl-L-glutamate [cytoplasm] + H+ [cytoplasm] + phosphate [cytoplasm]. L-alanyl-L-glutamate transport via ABC system, periplasmatic, no gene assigned.
- L-alanylglycine [extracellular] <=> L-alanylglycine [periplasm]. L-alanylglycine diffusion extracellular to periplasm, no gene assigned.
- L-alanylglycine [periplasm] + ATP [cytoplasm] + H2O [cytoplasm] => ADP [cytoplasm] + L-alanylglycine [cytoplasm] + H+ [cytoplasm] + phosphate [cytoplasm]. L-alanylglycine transport via ABC system, periplasmatic, no gene assigned.
- L-alanyl-L-histidine [extracellular] <=> L-alanyl-L-histidine [periplasm]. L-alanyl-L-histidine diffusion extracellular to periplasm, no gene assigned.
- L-alanyl-L-histidine [periplasm] + ATP [cytoplasm] + H2O [cytoplasm] => ADP [cytoplasm] + L-alanyl-L-histidine [cytoplasm] + H+ [cytoplasm] + phosphate [cytoplasm]. L-alanyl-L-histidine transport via ABC system, periplasmatic, no gene assigned.
- L-alanyl-L-leucine [extracellular] <=> L-alanyl-L-leucine [periplasm]. L-alanyl-L-leucine diffusion extracellular to periplasm, no gene assigned.
- L-alanyl-L-leucine [periplasm] + ATP [cytoplasm] + H2O [cytoplasm] => ADP [cytoplasm] + L-alanyl-L-leucine [cytoplasm] + H+ [cytoplasm] + phosphate [cytoplasm]. L-alanyl-L-leucine transport via ABC system, periplasmatic, no gene assigned.
- L-alanyl-L-threonine [extracellular] <=> L-alanyl-L-threonine [periplasm]. L-alanyl-L-threonine diffusion extracellular to periplasm, no gene assigned.
- L-alanyl-L-threonine [periplasm] + ATP [cytoplasm] + H2O [cytoplasm] => ADP [cytoplasm] + L-alanyl-L-threonine [cytoplasm] + H+ [cytoplasm] + phosphate [cytoplasm]. L-alanyl-L-threonine transport via ABC system, periplasmatic, no gene assigned.
- L-alanine [extracellular] <=> L-alanine [periplasm]. L-alanine diffusion extracellular to periplasm, no gene assigned.
- L-alanine [periplasm] + H+ [periplasm] <=> L-alanine [cytoplasm] + H+ [cytoplasm]. L-Alanine Reversible Transport via Proton Symport, periplasmatic, no gene assigned.
- Arbutin [extracellular] <=> Arbutin [periplasm]. Arbutin diffusion extracellular to periplasm, no gene assigned.
- Arbutin [periplasm] + Phosphoenolpyruvate [cytoplasm] => Arbutin 6-phosphate [cytoplasm] + Pyruvate [cytoplasm]. arbutin transport via PEP:Pyr PTS, periplasmatic, no gene assigned.
- L-arginine [extracellular] <=> L-arginine [periplasm]. L-arginine diffusion extracellular to periplasm, no gene assigned.
- L-arginine [periplasm] + Ornithine [cytoplasm] <=> L-arginine [cytoplasm] + Ornithine [periplasm]. Y+Lat2 Utilized Transport, periplasmatic, no gene assigned.
- ATP [cytoplasm] + H2O [cytoplasm] + Ornithine [periplasm] => ADP [cytoplasm] + H+ [cytoplasm] + Ornithine [cytoplasm] + phosphate [cytoplasm]. ornithine transport via ABC system, periplasmatic (EC 3.6.3.21), no gene assigned.
- Ornithine [extracellular] <=> Ornithine [periplasm]. Ornithine diffusion extracellular to periplasm, no gene assigned.
- L-asparagine [extracellular] <=> L-asparagine [periplasm]. L-asparagine diffusion extracellular to periplasm, no gene assigned.
- L-asparagine [periplasm] + H+ [periplasm] <=> L-asparagine [cytoplasm] + H+ [cytoplasm]. L-asparagine reversible transport via proton symport, periplasmatic, no gene assigned.
- arsenite [extracellular] <=> arsenite [periplasm]. arsenite diffusion extracellular to periplasm, no gene assigned.
- arsenite [periplasm] <=> arsenite [cytoplasm]. arsenite transport via diffusion, periplasmatic, no gene assigned.
- arsenate [extracellular] <=> arsenate [periplasm]. arsenate diffusion extracellular to periplasm, no gene assigned.
- arsenate [periplasm] <=> arsenate [cytoplasm]. Arsenate transport via permease, periplasmatic, no gene assigned.
- (R)-3-hydroxybutyrate [extracellular] <=> (R)-3-hydroxybutyrate [periplasm]. (R)-3-hydroxybutyrate diffusion extracellular to periplasm, no gene assigned.
- (R)-3-hydroxybutyrate [periplasm] <=> (R)-3-hydroxybutyrate [cytoplasm]. Transport of (R)-3-hydroxybutanoate [extraorganism-cytosol](passive), periplasmatic, no gene assigned.
- butanesulfonate [extracellular] <=> butanesulfonate [periplasm]. butanesulfonate diffusion extracellular to periplasm, no gene assigned.
- ATP [cytoplasm] + butanesulfonate [periplasm] + H2O [cytoplasm] => ADP [cytoplasm] + butanesulfonate [cytoplasm] + H+ [cytoplasm] + phosphate [cytoplasm]. butanesulfonate transport via ABC system, periplasmatic, no gene assigned.
- Butyrate [extracellular] <=> Butyrate [periplasm]. butyrate diffusion extracellular to periplasm, no gene assigned.
- Butyrate [periplasm] + H+ [periplasm] <=> Butyrate [cytoplasm] + H+ [cytoplasm]. Butyrate Transport via Proton Symport, Reversible, periplasmatic, no gene assigned.
- calcium(2+) [extracellular] <=> calcium(2+) [periplasm]. calcium(2+) diffusion extracellular to periplasm (EC 3.6.3.8), no gene assigned.
- calcium(2+) [periplasm] + H+ [cytoplasm] => calcium(2+) [cytoplasm] + H+ [periplasm]. Calcium transport via proton antiport, irreversible, periplasmatic, no gene assigned.
- Cob(I)alamin [extracellular] <=> Cob(I)alamin [periplasm]. Cob(I)alamin diffusion extracellular to periplasm, no gene assigned.
- ATP [cytoplasm] + Cob(I)alamin [periplasm] + H2O [cytoplasm] => ADP [cytoplasm] + Cob(I)alamin [cytoplasm] + H+ [cytoplasm] + phosphate [cytoplasm]. Cob(1)alamin transport via ABC system, periplasmatic (EC 3.6.3.33), no gene assigned.
- Cob(II)alamin [extracellular] <=> Cob(II)alamin [periplasm]. Cob(II)alamin diffusion extracellular to periplasm, no gene assigned.
- ATP [cytoplasm] + Cob(II)alamin [periplasm] + H2O [cytoplasm] => ADP [cytoplasm] + Cob(II)alamin [cytoplasm] + H+ [cytoplasm] + phosphate [cytoplasm]. Cob(II)alamin transport via ABC system, periplasmatic, no gene assigned.
- ATP [cytoplasm] + Cadmium [cytoplasm] + H2O [cytoplasm] => ADP [cytoplasm] + Cadmium [periplasm] + H+ [cytoplasm] + phosphate [cytoplasm]. cadmium transport out via ABC system, periplasmatic, no gene assigned.
- Cadmium [extracellular] <=> Cadmium [periplasm]. Cadmium diffusion extracellular to periplasm, no gene assigned.
- L-cysteinylglycine [extracellular] <=> L-cysteinylglycine [periplasm]. L-cysteinylglycine diffusion extracellular to periplasm, no gene assigned.
- ATP [cytoplasm] + L-cysteinylglycine [periplasm] + H2O [cytoplasm] => ADP [cytoplasm] + L-cysteinylglycine [cytoplasm] + H+ [cytoplasm] + phosphate [cytoplasm]. L-cysteinylglycine transport via ABC system, periplasmatic, no gene assigned.
- Citrate [extracellular] <=> Citrate [periplasm]. Citrate diffusion extracellular to periplasm, no gene assigned.
- ATP [cytoplasm] + 2 Citrate [periplasm] + Fe3+ [periplasm] + H2O [cytoplasm] => ADP [cytoplasm] + 2 Citrate [cytoplasm] + Fe3+ [cytoplasm] + H+ [cytoplasm] + phosphate [cytoplasm]. iron (III) dicitrate transport via ABC system, periplasmatic, no gene assigned.
- Chloride [extracellular] <=> Chloride [periplasm]. Chloride diffusion extracellular to periplasm, no gene assigned.
- Chloride [periplasm] <=> Chloride [cytoplasm]. Major Facilitator(MFS) TCDB:2.A.1.14.6, periplasmatic, no gene assigned.
- CO2 [extracellular] <=> CO2 [periplasm]. carbon dioxide diffusion extracellular to periplasm, no gene assigned.
- CO2 [periplasm] <=> CO2 [cytoplasm]. CO2 Transporter via Diffusion, periplasmatic, no gene assigned.
- Co2+ [extracellular] <=> Co2+ [periplasm]. Co2+ diffusion extracellular to periplasm, no gene assigned.
- Co2+ [cytoplasm] <=> Co2+ [periplasm]. cobalt transport in/out via permease (no H+), periplasmatic, no gene assigned.
- Cu2+ [extracellular] <=> Cu2+ [periplasm]. Cu2+ diffusion extracellular to periplasm, no gene assigned.
- ATP [cytoplasm] + Cu2+ [periplasm] + H2O [cytoplasm] => ADP [cytoplasm] + Cu2+ [cytoplasm] + H+ [cytoplasm] + phosphate [cytoplasm]. Copper transport via ABC system, periplasmatic, no gene assigned.
- ATP [cytoplasm] + Cu2+ [cytoplasm] + H2O [cytoplasm] => ADP [cytoplasm] + Cu2+ [periplasm] + H+ [cytoplasm] + phosphate [cytoplasm]. Copper export via ATPase, periplasmatic, no gene assigned.
- ethanesulfonate [extracellular] <=> ethanesulfonate [periplasm]. ethanesulfonate diffusion extracellular to periplasm, no gene assigned.
- ATP [cytoplasm] + ethanesulfonate [periplasm] + H2O [cytoplasm] => ADP [cytoplasm] + ethanesulfonate [cytoplasm] + H+ [cytoplasm] + phosphate [cytoplasm]. ethanesulfonate transport via ABC system, periplasmatic, no gene assigned.
- 5-Fluorocytosine [extracellular] <=> 5-Fluorocytosine [periplasm]. 5-Fluorocytosine diffusion extracellular to periplasm, no gene assigned.
- 5-Fluorocytosine [periplasm] <=> 5-Fluorocytosine [cytoplasm]. 5-fluorocytosine transport via Faciliated Diffusion, periplasmatic, no gene assigned.
- Fe2+ [extracellular] <=> Fe2+ [periplasm]. Fe2+ diffusion extracellular to periplasm, no gene assigned.
- ATP [cytoplasm] + Fe2+ [periplasm] + H2O [cytoplasm] => ADP [cytoplasm] + Fe2+ [cytoplasm] + H+ [cytoplasm] + phosphate [cytoplasm]. iron (II) transport via ABC system, periplasmatic, no gene assigned.
- Fe3+ [extracellular] <=> Fe3+ [periplasm]. Fe3+ diffusion extracellular to periplasm, no gene assigned.
- ATP [cytoplasm] + Fe3+ [periplasm] + H2O [cytoplasm] => ADP [cytoplasm] + Fe3+ [cytoplasm] + H+ [cytoplasm] + phosphate [cytoplasm]. iron (III) transport via ABC system, periplasmatic (EC 3.6.3.30), no gene assigned.
- Fe3+ [periplasm] => Fe3+ [cytoplasm]. iron III transport, periplasmatic, no gene assigned.
- Ferrichrome [extracellular] <=> Ferrichrome [periplasm]. Ferrichrome diffusion extracellular to periplasm, no gene assigned.
- ATP [cytoplasm] + Ferrichrome [periplasm] + H2O [cytoplasm] => ADP [cytoplasm] + Ferrichrome [cytoplasm] + H+ [cytoplasm] + phosphate [cytoplasm]. Ferrichrome transport via ABC module, periplasmatic (EC 3.6.3.34), no gene assigned.
- Folate [extracellular] <=> Folate [periplasm]. Folate diffusion extracellular to periplasm, no gene assigned.
- Folate [periplasm] + H+ [periplasm] <=> Folate [cytoplasm] + H+ [cytoplasm]. FOLt, periplasmatic, no gene assigned.
- D-Fructose [extracellular] <=> D-Fructose [periplasm]. D-Fructose diffusion extracellular to periplasm, no gene assigned.
- D-Fructose [periplasm] + Phosphoenolpyruvate [cytoplasm] => D-Fructose 1-phosphate [cytoplasm] + Pyruvate [cytoplasm]. D-fructose transport via PEP:Pyr PTS, periplasmatic, no gene assigned.
- Fumarate [extracellular] <=> Fumarate [periplasm]. Fumarate diffusion extracellular to periplasm, no gene assigned.
- Fumarate [periplasm] + H+ [periplasm] <=> Fumarate [cytoplasm] + H+ [cytoplasm]. fumarate reversible transport via symport, periplasmatic, no gene assigned.
- galactitol [extracellular] <=> galactitol [periplasm]. galactitol diffusion extracellular to periplasm, no gene assigned.
- galactitol [periplasm] + Phosphoenolpyruvate [cytoplasm] => Galactitol 1-phosphate [cytoplasm] + Pyruvate [cytoplasm]. Galactitol transport via PEP:Pyr PTS, periplasmatic, no gene assigned.
- D-Glucosamine [extracellular] <=> D-Glucosamine [periplasm]. D-Glucosamine diffusion extracellular to periplasm, no gene assigned.
- D-Glucosamine [periplasm] + Phosphoenolpyruvate [cytoplasm] => D-Glucosamine 6-phosphate [cytoplasm] + Pyruvate [cytoplasm]. D-glucosamine transport via PEP:Pyr PTS, periplasmatic, no gene assigned.
- D-glucose [extracellular] <=> D-glucose [periplasm]. D-glucose diffusion extracellular to periplasm, no gene assigned.
- D-glucose [periplasm] + Phosphoenolpyruvate [cytoplasm] => D-Glucose 6-phosphate [cytoplasm] + Pyruvate [cytoplasm]. D-glucose transport via PEP:Pyr PTS, periplasmatic, no gene assigned.
- L-glutamate [extracellular] <=> L-glutamate [periplasm]. L-glutamate diffusion extracellular to periplasm, no gene assigned.
- L-glutamate [periplasm] + H+ [periplasm] <=> L-glutamate [cytoplasm] + H+ [cytoplasm]. L-glutamate transport via proton symport, reversible, periplasmatic, no gene assigned.
- L-glutamate [periplasm] + Sodium [periplasm] => L-glutamate [cytoplasm] + Sodium [cytoplasm]. Major Facilitator (Mfs) Tcdb:2.A.18.6.3, periplasmatic, no gene assigned.
- Glycyl-L-asparagine [extracellular] <=> Glycyl-L-asparagine [periplasm]. Glycyl-L-asparagine diffusion extracellular to periplasm, no gene assigned.
- ATP [cytoplasm] + Glycyl-L-asparagine [periplasm] + H2O [cytoplasm] => ADP [cytoplasm] + Glycyl-L-asparagine [cytoplasm] + H+ [cytoplasm] + phosphate [cytoplasm]. Glycyl-L-asparagine transport via ABC system, periplasmatic, no gene assigned.
- Glycyl-L-aspartate [extracellular] <=> Glycyl-L-aspartate [periplasm]. Glycyl-L-aspartate diffusion extracellular to periplasm, no gene assigned.
- ATP [cytoplasm] + Glycyl-L-aspartate [periplasm] + H2O [cytoplasm] => ADP [cytoplasm] + Glycyl-L-aspartate [cytoplasm] + H+ [cytoplasm] + phosphate [cytoplasm]. Glycyl-L-aspartate transport via ABC system, periplasmatic, no gene assigned.
- glycine betaine [extracellular] <=> glycine betaine [periplasm]. glycine betaine diffusion extracellular to periplasm, no gene assigned.
- ATP [cytoplasm] + glycine betaine [periplasm] + H2O [cytoplasm] => ADP [cytoplasm] + glycine betaine [cytoplasm] + H+ [cytoplasm] + phosphate [cytoplasm]. Glycine betaine transport via ABC system, periplasmatic, no gene assigned.
- Gly-Cys [extracellular] <=> Gly-Cys [periplasm]. Gly-Cys diffusion extracellular to periplasm, no gene assigned.
- ATP [cytoplasm] + Gly-Cys [periplasm] + H2O [cytoplasm] => ADP [cytoplasm] + Gly-Cys [cytoplasm] + H+ [cytoplasm] + phosphate [cytoplasm]. Gly-Cys ABC transporter, periplasmatic, no gene assigned.
- Glycerol [extracellular] <=> Glycerol [periplasm]. Glycerol diffusion extracellular to periplasm, no gene assigned.
- Glycerol [cytoplasm] <=> Glycerol [periplasm]. Glycerol Transport via Channel, periplasmatic, no gene assigned.
- Glycyl-L-glutamine [extracellular] <=> Glycyl-L-glutamine [periplasm]. Glycyl-L-glutamine diffusion extracellular to periplasm, no gene assigned.
- ATP [cytoplasm] + Glycyl-L-glutamine [periplasm] + H2O [cytoplasm] => ADP [cytoplasm] + Glycyl-L-glutamine [cytoplasm] + H+ [cytoplasm] + phosphate [cytoplasm]. Glycyl-L-glutamine transport via ABC system, periplasmatic, no gene assigned.
- Glycyl-L-glutamate [extracellular] <=> Glycyl-L-glutamate [periplasm]. Glycyl-L-glutamate diffusion extracellular to periplasm, no gene assigned.
- ATP [cytoplasm] + Glycyl-L-glutamate [periplasm] + H2O [cytoplasm] => ADP [cytoplasm] + Glycyl-L-glutamate [cytoplasm] + H+ [cytoplasm] + phosphate [cytoplasm]. Glycyl-L-glutamate transport via ABC system, periplasmatic, no gene assigned.
- Glycylleucine [extracellular] <=> Glycylleucine [periplasm]. Glycylleucine diffusion extracellular to periplasm, no gene assigned.
- Glycylleucine [periplasm] + H+ [periplasm] => Glycylleucine [cytoplasm] + H+ [cytoplasm]. Transport of Glycylleucine by the Apical Pept1 Amino Acid Transporters, periplasmatic, no gene assigned.
- Glycyl-L-methionine [extracellular] <=> Glycyl-L-methionine [periplasm]. Glycyl-L-methionine diffusion extracellular to periplasm, no gene assigned.
- ATP [cytoplasm] + Glycyl-L-methionine [periplasm] + H2O [cytoplasm] => ADP [cytoplasm] + Glycyl-L-methionine [cytoplasm] + H+ [cytoplasm] + phosphate [cytoplasm]. Glycyl-L-methionine transport via ABC system, periplasmatic, no gene assigned.
- Glycylphenylalanine [extracellular] <=> Glycylphenylalanine [periplasm]. Glycylphenylalanine diffusion extracellular to periplasm, no gene assigned.
- ATP [cytoplasm] + Glycylphenylalanine [periplasm] + H2O [cytoplasm] => ADP [cytoplasm] + Glycylphenylalanine [cytoplasm] + H+ [cytoplasm] + phosphate [cytoplasm]. Glycyl-L-phenylalanine transport via ABC system, periplasmatic, no gene assigned.
- Glycylproline [extracellular] <=> Glycylproline [periplasm]. Glycylproline diffusion extracellular to periplasm, no gene assigned.
- ATP [cytoplasm] + Glycylproline [periplasm] + H2O [cytoplasm] => ADP [cytoplasm] + Glycylproline [cytoplasm] + H+ [cytoplasm] + phosphate [cytoplasm]. Glycyl-L-proline transport via ABC system, periplasmatic, no gene assigned.
- Glycyl-L-tyrosine [extracellular] <=> Glycyl-L-tyrosine [periplasm]. Glycyl-L-tyrosine diffusion extracellular to periplasm, no gene assigned.
- ATP [cytoplasm] + Glycyl-L-tyrosine [periplasm] + H2O [cytoplasm] => ADP [cytoplasm] + Glycyl-L-tyrosine [cytoplasm] + H+ [cytoplasm] + phosphate [cytoplasm]. Glycyl-L-tyrosine transport via ABC system, periplasmatic, no gene assigned.